Protein lipoylation via exogenous pathway in Francisella uliginis

Class: Protein modification. Proteins placed by automatic annotation (unreviewed entries).

Other members. Genes: F7310_04405 (A0A1L4BS35)
